Regulon: AA6G00277 targets
Species: Aethionema arabicum
Database: PlantRegMap
Method: promoter scan with the factor's binding motif, no further support

Genes with the motif in their promoter (346):
AA102G00028, AA102G00158, AA102G00207, AA102G00208, AA102G00210, AA102G00212, AA104G00012, AA109G00001, AA10G00071, AA10G00453, AA110G00003, AA1111G00002, AA112G00015, AA114G00013, AA1172G00001, AA1178G00001, AA117G00006, AA119G00006, AA11G00109, AA123G00122, AA12G00065, AA12G00113, AA131G00032, AA131G00070, AA133G00003,
AA133G00007, AA135G00012, AA13G00127, AA13G00135, AA13G00149, AA144G00006, AA14G00070, AA151G00009, AA15G00124, AA15G00140, AA15G00141, AA169G00002, AA16G00003, AA16G00125, AA16G00133, AA179G00003, AA17G00111, AA17G00117, AA187G00004, AA18G00072, AA18G00095, AA18G00144, AA18G00167, AA193G00008, AA19G00123,
AA19G00157, AA19G00228, AA19G00467, AA19G00473, AA1G00009, AA1G00057, AA1G00122, AA1G00160, AA20G00018, AA20G00097, AA211G00003, AA2134G00001, AA215G00001, AA21G00023, AA21G00176, AA21G00207, AA21G00211, AA21G00217, AA21G00299, AA21G00356, AA21G00374, AA21G00388, AA21G00401, AA21G00410, AA22G00058,
AA22G00091, AA22G00092, AA23G00029, AA255G00008, AA25G00084, AA26G00024, AA26G00164, AA26G00506, AA26G00516, AA26G00542, AA26G00568, AA26G00602, AA26G00667, AA26G00684, AA26G00689, AA276G00003, AA283G00006, AA288G00004, AA28G00019, AA29G00109, AA29G00111, AA29G00254, AA29G00268, AA2G00016, AA2G00070,
AA2G00112, AA2G00148, AA2G00217, AA2G00220, AA303G00003, AA30G00037, AA30G00083, AA30G00230, AA30G00235, AA30G00261, AA30G00262, AA30G00267, AA30G00315, AA30G00350, AA30G00373, AA31G00092, AA31G00093, AA31G00094, AA31G00120, AA31G00166, AA31G00236, AA31G00243, AA31G00274, AA31G00320, AA31G00436,
AA31G00437, AA31G00494, AA31G00554, AA31G00604, AA31G00708, AA31G00719, AA32G00082, AA32G00501, AA32G00645, AA32G00653, AA32G00718, AA32G01033, AA32G01118, AA33G00001, AA33G00180, AA33G00212, AA34G00009, AA356G00004, AA35G00037, AA35G00056, AA37G00032, AA37G00118, AA37G00180, AA38G00002, AA38G00054,
AA38G00061, AA392G00001, AA39G00001, AA39G00054, AA39G00055, AA39G00069, AA39G00086, AA39G00112, AA39G00215, AA39G00218, AA39G00243, AA39G00363, AA39G00374, AA39G00386, AA39G00419, AA3G00001, AA3G00010, AA3G00024, AA3G00078, AA3G00080, AA3G00095, AA3G00140, AA3G00141, AA3G00237, AA40G00001,
AA40G00089, AA40G00124, AA40G00154, AA40G00247, AA40G00267, AA40G00287, AA40G00345, AA40G00406, AA40G00407, AA40G00483, AA40G00541, AA40G00571, AA40G00669, AA41G00011, AA41G00033, AA42G00050, AA43G00001, AA43G00005, AA44G00006, AA44G00092, AA44G00093, AA44G00094, AA44G00095, AA44G00096, AA44G00097,
AA44G00098, AA44G00099, AA44G00154, AA44G00221, AA44G00238, AA44G00239, AA44G00327, AA44G00328, AA44G00451, AA44G00478, AA44G00513, AA44G00618, AA44G00619, AA46G00015, AA46G00018, AA46G00089, AA46G00158, AA46G00217, AA47G00007, AA47G00008, AA499G00002, AA4G00010, AA4G00026, AA4G00056, AA4G00210,
AA4G00259, AA503G00002, AA53G00200, AA53G00315, AA53G00316, AA53G00423, AA53G00476, AA53G00543, AA53G00644, AA53G00681, AA53G00859, AA53G01115, AA53G01175, AA53G01244, AA53G01253, AA53G01267, AA53G01325, AA53G01372, AA53G01404, AA54G00063, AA54G00190, AA54G00195, AA54G00265, AA55G00017, AA55G00061,
AA56G00056, AA56G00059, AA570G00001, AA57G00060, AA57G00089, AA57G00166, AA57G00212, AA57G00291, AA57G00374, AA57G00379, AA57G00426, AA57G00495, AA57G00509, AA57G00514, AA590G00002, AA5G00139, AA5G00174, AA5G00261, AA5G00270, AA60G00025, AA60G00113, AA60G00136, AA61G00156, AA61G00188, AA61G00202,
AA61G00264, AA61G00279, AA61G00280, AA61G00380, AA61G00382, AA61G00391, AA61G00409, AA61G00436, AA61G00515, AA61G00565, AA621G00002, AA62G00041, AA62G00042, AA62G00043, AA62G00044, AA62G00045, AA62G00046, AA62G00047, AA63G00018, AA63G00056, AA64G00025, AA65G00090, AA65G00186, AA67G00036, AA681G00001,
AA68G00022, AA69G00007, AA6G00001, AA6G00068, AA6G00107, AA6G00112, AA6G00135, AA6G00158, AA6G00271, AA74G00019, AA78G00004, AA82G00020, AA84G00008, AA87G00040, AA87G00087, AA87G00145, AA87G00150, AA87G00153, AA87G00219, AA87G00391, AA87G00403, AA887G00001, AA8G00030, AA8G00062, AA8G00091,
AA8G00145, AA8G00153, AA8G00224, AA8G00255, AA8G00280, AA8G00301, AA8G00351, AA90G00009, AA90G00010, AA93G00080, AA93G00172, AA93G00195, AA93G00225, AA95G00001, AA96G00004, AA96G00094, AA99G00011, AA9G00001, AA9G00004, AA9G00029, AA9G00186
